Regulon: ASIL2 targets
Species: Arabidopsis thaliana
Database: PlantRegMap
Transcription factor gene: AT3G14180
Family: Trihelix
Product: sequence-specific DNA binding transcription factor
Method: promoter motif matches that lie in conserved elements or pass the FunTFBS conservation filter

Targets with a functional binding site (FunTFBS) (214):
ABP1, ACA8, ACT8, ADAP, ADF6, AT1G01910, AT1G01920, AT1G06380, AT1G12423, AT1G16800, AT1G16810, AT1G16830, AT1G17860, AT1G26640, AT1G26650, AT1G29250, AT1G30280, AT1G30755, AT1G32120, AT1G48280, AT1G50510, AT1G53770, AT1G54840, AT1G54850, AT1G56000,
AT1G59570, AT1G60200, AT1G61540, AT1G63240, AT1G63640, AT1G65230, AT1G68730, AT1G70770, AT1G73090, AT1G73180, AT1G73750, AT1G73820, AT1G76240, AT1G76630, AT1G78730, AT1G79030, AT1G79660, AT2G03390, AT2G05230, AT2G07752, AT2G07753, AT2G07754, AT2G07759, AT2G07761, AT2G20330,
AT2G26030, AT2G26120, AT2G28920, AT2G31018, AT2G33490, AT2G36300, AT2G40640, AT2G42230, AT2G42240, AT2G44600, AT3G06660, AT3G07300, AT3G10180, AT3G14185, AT3G14190, AT3G17460, AT3G17670, AT3G18420, AT3G18430, AT3G25430, AT3G26990, AT3G28850, AT3G31401, AT3G41761, AT3G49890,
AT3G50420, AT3G50430, AT3G50650, AT3G50800, AT3G54100, AT3G56020, AT3G56900, AT3G57570, AT4G01328, AT4G04990, AT4G09670, AT4G11870, AT4G14920, AT4G18460, AT4G18465, AT4G19770, AT4G21705, AT4G21740, AT4G27050, AT4G28060, AT4G28068, AT4G28070, AT4G30680, AT4G32272, AT4G32590,
AT4G35985, AT4G36960, AT5G05200, AT5G05210, AT5G06110, AT5G06120, AT5G06590, AT5G09580, AT5G10740, AT5G10745, AT5G14460, AT5G14590, AT5G14600, AT5G19025, AT5G19940, AT5G23330, AT5G28370, AT5G42405, AT5G44500, AT5G47660, AT5G52840, AT5G53440, AT5G53800, AT5G55180, AT5G56745,
AT5G59460, AT5G60285, AT5G60290, AT5G60700, AT5G63550, AT5G66240, AT5G66270, ATMG00330, ATMG00340, ATMG00780, ATMG00790, ATMG00800, ATPUP13, AUG6, BGAL17, BGLU44, BIM3, BRXL1, BSK9, BSM, bZIP48, CDPK1, CHX16, CPN60B, CSD3,
CYCJ18, CYP721A1, DL3, DRM2, ECT4, EMB976, FACE2, FBH3, FMN/FHY, FTRA2, FUT13, GAUT12, GER2, GL3, GMD1, GYRA, HAG2, HDG11, HDG12, HIT1, IAA10, KOM, LETM1, LIP1, MED21,
MEE5, MEE51, MEE65, MEF9, MENG, MGP2, NAC070, NAGK, NEF1, NS1, ORP1A, OTP43, PDE247, PEX1, PEX3-1, PEX7, PHOS32, PI4K GAMMA 1, PSP, RAB1A, RAD23B, RANGAP2, RMI1, RTL3, RUS2,
SGS3, SRS, STI, SULA, SUVH4, TCP-1, TRM17, UCP3, UNE17, UTR1, VPS9A, WRKY29, ZFHD1, ZIP2

Targets with a motif in a conserved element (989):
AAE1, ABCB12, ABCB25, ABCC1, ABCG7, ABO6, ACA11, ACA4, ACBP4, ACHT1, ACX6, ADA2A, ADK, ADT2, AGL30, AGO6, AGP16, AGP17, AGP22, AHG1, ALE2, ALG3, APC7, APD1, APG10,
APG2, APG3, APX3, ARAC1, ARO1, ARP4, ARP5, ARR15, ASIL2, AT-IE, AT1G01453, AT1G01570, AT1G03760, AT1G04390, AT1G04420, AT1G06500, AT1G07310, AT1G08592, AT1G08910, AT1G10320, AT1G10330, AT1G10390, AT1G11390, AT1G11780, AT1G11900,
AT1G11905, AT1G12470, AT1G12630, AT1G12730, AT1G12810, AT1G13380, AT1G13630, AT1G13670, AT1G14190, AT1G14300, AT1G14310, AT1G14450, AT1G14600, AT1G15230, AT1G15240, AT1G15850, AT1G18265, AT1G18415, AT1G18460, AT1G19140, AT1G19230, AT1G19485, AT1G19690, AT1G19840, AT1G19980,
AT1G20060, AT1G20065, AT1G20225, AT1G20230, AT1G20410, AT1G20420, AT1G20890, AT1G21065, AT1G21340, AT1G21780, AT1G22270, AT1G22570, AT1G22730, AT1G22850, AT1G22860, AT1G24040, AT1G24570, AT1G26330, AT1G27000, AT1G27050, AT1G27200, AT1G27330, AT1G27480, AT1G28390, AT1G28530,
AT1G28695, AT1G29680, AT1G30910, AT1G31410, AT1G31960, AT1G32760, AT1G33415, AT1G36320, AT1G37000, AT1G44414, AT1G47640, AT1G48570, AT1G48580, AT1G48640, AT1G50350, AT1G50620, AT1G50890, AT1G51730, AT1G52590, AT1G52600, AT1G52680, AT1G52930, AT1G53025, AT1G53163, AT1G53430,
AT1G53530, AT1G54220, AT1G54230, AT1G54240, AT1G54670, AT1G54680, AT1G55625, AT1G55805, AT1G56310, AT1G56670, AT1G57570, AT1G57600, AT1G58110, AT1G60010, AT1G61410, AT1G61415, AT1G62130, AT1G62590, AT1G62730, AT1G62840, AT1G63110, AT1G63250, AT1G63390, AT1G63400, AT1G63790,
AT1G64050, AT1G64510, AT1G65020, AT1G65280, AT1G66800, AT1G67190, AT1G68470, AT1G69020, AT1G69510, AT1G69710, AT1G70200, AT1G70209, AT1G70350, AT1G70360, AT1G70590, AT1G71350, AT1G71691, AT1G71760, AT1G71780, AT1G71828, AT1G71900, AT1G72270, AT1G72500, AT1G73940, AT1G74730,
AT1G74770, AT1G74780, AT1G75150, AT1G75200, AT1G75335, AT1G76400, AT1G77200, AT1G77420, AT1G77770, AT1G77780, AT1G77940, AT1G78560, AT1G78620, AT1G78810, AT1G79070, AT1G79075, AT1G79740, AT1G80610, AT1G80720, AT2G01400, AT2G02400, AT2G02410, AT2G02510, AT2G02730, AT2G03110,
AT2G03690, AT2G03700, AT2G04230, AT2G04235, AT2G04400, AT2G05360, AT2G07765, AT2G11271, AT2G13550, AT2G15695, AT2G17000, AT2G17170, AT2G17972, AT2G17975, AT2G18400, AT2G18410, AT2G18900, AT2G19310, AT2G19730, AT2G20250, AT2G20480, AT2G20495, AT2G21090, AT2G21500, AT2G21960,
AT2G22660, AT2G22690, AT2G22750, AT2G22790, AT2G23321, AT2G23390, AT2G24280, AT2G24350, AT2G24420, AT2G25130, AT2G27330, AT2G27340, AT2G27580, AT2G28480, AT2G30020, AT2G30050, AT2G30220, AT2G30320, AT2G31920, AT2G32970, AT2G33420, AT2G33550, AT2G34585, AT2G35810, AT2G35859,
AT2G36140, AT2G36145, AT2G36200, AT2G36240, AT2G38690, AT2G38695, AT2G39100, AT2G39910, AT2G40085, AT2G40240, AT2G40770, AT2G40780, AT2G41670, AT2G41750, AT2G41760, AT2G42247, AT2G42660, AT2G42700, AT2G42920, AT2G42990, AT2G43465, AT2G44420, AT2G45023, AT2G45030, AT2G45260,
AT2G45315, AT2G45360, AT2G45810, AT2G46150, AT2G46308, AT2G47310, AT2G47340, AT3G01319, AT3G01360, AT3G01513, AT3G01940, AT3G02010, AT3G02590, AT3G03020, AT3G03270, AT3G03320, AT3G03440, AT3G03880, AT3G03980, AT3G04130, AT3G04160, AT3G04890, AT3G05100, AT3G05150, AT3G05250,
AT3G05300, AT3G05835, AT3G06520, AT3G06700, AT3G06970, AT3G07140, AT3G07440, AT3G07750, AT3G08740, AT3G09320, AT3G09410, AT3G09735, AT3G09860, AT3G10210, AT3G10860, AT3G11450, AT3G11640, AT3G12385, AT3G12390, AT3G12590, AT3G12930, AT3G13700, AT3G14750, AT3G14910, AT3G16020,
AT3G16040, AT3G16710, AT3G18295, AT3G18560, AT3G18680, AT3G18779, AT3G19274, AT3G19320, AT3G19508, AT3G19615, AT3G19895, AT3G20430, AT3G21215, AT3G21680, AT3G22440, AT3G23020, AT3G23390, AT3G24068, AT3G24070, AT3G25150, AT3G25660, AT3G26360, AT3G26480, AT3G26490, AT3G27180,
AT3G27210, AT3G27250, AT3G27340, AT3G27950, AT3G29330, AT3G42050, AT3G44690, AT3G45040, AT3G45050, AT3G45540, AT3G45880, AT3G45965, AT3G46170, AT3G46210, AT3G47530, AT3G47940, AT3G48660, AT3G49400, AT3G49410, AT3G49668, AT3G49730, AT3G49740, AT3G49925, AT3G52570, AT3G52640,
AT3G53580, AT3G54160, AT3G55750, AT3G56030, AT3G56200, AT3G56470, AT3G56570, AT3G56580, AT3G56770, AT3G56870, AT3G57072, AT3G57170, AT3G57590, AT3G58020, AT3G58760, AT3G60310, AT3G60660, AT3G60780, AT3G60860, AT3G60990, AT3G61240, AT3G61370, AT3G61540, AT3G61770, AT3G61800,
AT3G61810, AT3G62920, AT3G63270, AT4G00305, AT4G00651, AT4G00752, AT4G00890, AT4G01110, AT4G01570, AT4G01860, AT4G01870, AT4G02000, AT4G02090, AT4G02210, AT4G02220, AT4G02250, AT4G02465, AT4G03420, AT4G05091, AT4G05310, AT4G07524, AT4G08960, AT4G09649, AT4G10630, AT4G11230,
AT4G13150, AT4G14320, AT4G14358, AT4G15240, AT4G15475, AT4G16155, AT4G16220, AT4G16695, AT4G16770, AT4G16810, AT4G17010, AT4G17085, AT4G17210, AT4G17390, AT4G17410, AT4G17760, AT4G17920, AT4G18395, AT4G18400, AT4G18520, AT4G18530, AT4G19220, AT4G19450, AT4G20030, AT4G21770,
AT4G22160, AT4G22860, AT4G22940, AT4G23050, AT4G23330, AT4G23950, AT4G24231, AT4G24860, AT4G24880, AT4G25180, AT4G25770, AT4G26055, AT4G26542, AT4G26550, AT4G26660, AT4G26965, AT4G28005, AT4G28180, AT4G28652, AT4G28820, AT4G28830, AT4G29680, AT4G30097, AT4G30100, AT4G31150,
AT4G31270, AT4G31430, AT4G31830, AT4G31890, AT4G33480, AT4G33560, AT4G33910, AT4G34412, AT4G34840, AT4G35380, AT4G35850, AT4G36440, AT4G36660, AT4G36808, AT4G37130, AT4G37190, AT4G37432, AT4G37660, AT4G38010, AT4G38020, AT4G38310, AT4G38932, AT4G39470, AT4G39680, AT4G39690,
AT4G40000, AT5G01010, AT5G01070, AT5G01175, AT5G01940, AT5G02740, AT5G02815, AT5G02850, AT5G02890, AT5G02950, AT5G05657, AT5G06330, AT5G07152, AT5G07950, AT5G07960, AT5G08230, AT5G08270, AT5G08340, AT5G08450, AT5G08770, AT5G08780, AT5G09280, AT5G10680, AT5G11480, AT5G11650,
AT5G11910, AT5G11960, AT5G12410, AT5G12460, AT5G13760, AT5G13830, AT5G14370, AT5G16486, AT5G16860, AT5G17360, AT5G17540, AT5G18150, AT5G18380, AT5G18390, AT5G18748, AT5G18950, AT5G19030, AT5G19300, AT5G19640, AT5G19960, AT5G21005, AT5G21070, AT5G22340, AT5G22794, AT5G22840,
AT5G23130, AT5G24070, AT5G24170, AT5G24640, AT5G25340, AT5G25475, AT5G25560, AT5G26150, AT5G26160, AT5G27460, AT5G27920, AT5G27990, AT5G28491, AT5G36000, AT5G38212, AT5G40800, AT5G41265, AT5G41330, AT5G41770, AT5G41774, AT5G44080, AT5G44170, AT5G44230, AT5G44300, AT5G45660,
AT5G45740, AT5G45760, AT5G45990, AT5G46100, AT5G46910, AT5G47180, AT5G47490, AT5G48655, AT5G49110, AT5G49555, AT5G50860, AT5G51110, AT5G51510, AT5G52010, AT5G52990, AT5G54850, AT5G54855, AT5G54970, AT5G55505, AT5G55570, AT5G55720, AT5G56940, AT5G57310, AT5G58200, AT5G58610,
AT5G58980, AT5G59210, AT5G59400, AT5G59732, AT5G59740, AT5G60030, AT5G60570, AT5G60670, AT5G61350, AT5G61510, AT5G61835, AT5G61990, AT5G62650, AT5G62840, AT5G63080, AT5G63085, AT5G63680, AT5G64010, AT5G64160, AT5G64730, AT5G65205, AT5G65400, AT5G65540, AT5G65685, AT5G66520,
AT5G66720, AT5G66960, AT5G67200, AT5G67510, ATB' ALPHA, ATB' BETA, ATDAD1, ATK1, ATLIG4, ATMG00390, ATMG01320, ATSLY1, ATXR5, BEH3, BET10, BGLU43, BPG2, BRCA2B, BRXL4, BSH, BTI1, c-NAD-MDH2, CAB3, CAF1, CAF2,
CARAB-AK-LYS, CBL3, CBP20, CDC48B, CDKE;1, CENP-C, CFIM-25, CFM2, CH1, CHR5, CIP111, CIP4.1, CKA3, CKB2, CKL2, ckl4, CLPP5, CLUB, COP13, CPB, CPK30, CPR5, CRF8, CRK24, CS26,
CSLD3, CSLD6, CTF18, CYCP1;1, DAD1, DBP1, DCAF1, DG1, DGAT3, DIC3, DIS2, DL1B, DRB4, DRG1, DRS1, DRT102, EDA24, EDA35, EDA6, EDR2, EER5, EIR1, EMB1789, EMB1873, EMB2261,
EMB2369, EMB2654, EMB2758, EMB2766, EMB2804, EMB3111, EMB3129, EMB3142, EMB93, ERD7, ERF1-2, ERF38, ESP1, EXL5, EXO70C1, EXO70D3, EXPA13, FAP3, FAR5, FBA4, FC1, FCLY, FEI1, FH3, FHIT,
FLC, FLS1, FOLB1, FRL1, FRS12, ftsh10, FTSH12, FU, G2484-1, GA20OX2, GAE5, GAMMA CA3, GAMMA CAL1, GAUT3, GCP1, GDC1, GLY2, GolS5, GPAT4, GPAT9, GPCR, GPX3, GSL04, GSTF8, GTE2,
GTE7, HDH, HEB2, HEN4, HHP5, HLS1, Hop1, HOS15, HSF1, HSP60-2, HTR11, HUB2, HVA22H, IAA15, ICU2, ILP1, IM, IMPL1, iqd15, IQD18, IQD20, IQD27, IRT2, ISI1, ISPD,
ISPF, ITPK1, ITPK4, KCO2, KCO3, KCO6, KDTA, KEA4, KTF1, LACS7, LARP6a, LARP6c, LBD16, LCV3, LDL2, LEA7, LFY, Lhca5, Lhca6, LOX6, MAP1B, MAP65-5, MBAC1, MBD4, MBD5,
MCCA, MCM8, MEE47, MEE49, MEF18, MEF19, MEF3, MEF8, MES13, MES17, MINE1, MIR403, MIR852, MLH1, MLO15, MLO4, MORF1, MORF3, MORF4, MPI7, MRL1, MS5, MSH6, MSRB3, MYA1,
MYB12, MYB52, NAC015, NCLPP7, NdhN, NF-YB2, NF-YC1, NFC5, NHX5, NIG1, NMNAT, NOP10, NRPC1, NRPD7, NTH2, OBE1, ORC4, ORP1C, OTC, OTP80, OVA1, OZF1, PAHX, PAI1, PAP20,
PBG1, PD1, PDIL5-1, PERK14, PERK7, PGK, PHT1;7, PHYA, PLA2-DELTA, PLIM2a, PLL2, PMD1, PnsL2, Pol{lambda}, POP4, PPT1, PRA1.B2, PRA1.F4, PREP2, PrfB3, PRS3, PS1, psaA, PSAD-2, PSBQA,
PTAC3, PTR2, PUB19, PUR5, PUX3, QQT1, QUA1, RAB28, RABE1e, RAC6, RAD51B, RALF23, RANGAP1, RAP, RAP2.7, RBP45A, RDM1, RECQI1, RFC1, RFNR2, RGP2, RIBA3, RIF10, RIN1, RLP30,
RMF, RNS2, RPN12a, RPS10, rps15ab, RS31a, RSH3, RSH4, RUB1, RUS1, RWA1, SAP130a, SAP130b, SAP5, SAR1, SCL21, SCL28, SDF2, SDG29, SDH1-2, SEC, SEC15B, SECE1, SEF, SERAT1;1,
SERK5, SERPIN1, SETH1, SFC, SIR, SK1, SKIP6, SLY2, SmD3, SMU1, SNL1, SPCH, SPL2, SPT16, SSP5, STRS1, SUS2, SWC2, SWI3B, SYD, SYNC3, SYP43, TAF12, TAF2, TAFII21,
TBL30, TCP3, TEL1, TEL2, TERT, Tic20-V, TIC21, TIM23-1, TIM44-1, TOP3A, TOZ, TPR5, TPR8, TPS11, TSPO, TTA1, U3D, UBP17, UCH1, UCN, UGT75B2, UPS2, UTR3, UXS4, VAMP714,
VFB1, VFB2, VPS15, VPS35B, VTI13, WAG1, WDR55, WIN1, WRKY58, XIG, XXT4, XYLT, YLMG2, ZIP6
